Citrate cycle (TCA cycle) in Elizabethkingia occulta
Subsystem of 1867263.3 (emmamglass/ProbioticsAndWomensHealth), a genome-scale metabolic model of Elizabethkingia occulta. It holds 12 reactions and 21 genes.
The model file names no subsystems; reactions are grouped by the subsystem or pathway that their identifiers have in BiGG, VMH, KEGG or MetaCyc, so a group may be only a fragment of its pathway.
Gene identifiers with a prefix, such as ego:BBD34_10940, appear to be sequence matches in KEGG and can belong to other species.

- Succinate + Q ⇌ Fumarate + QH2 in the cytosol. Complex_II (EC 1.3.5.1), encoded by ego:BBD34_10940 or ego:BBD34_13370 or elb:VO54_02275 or blr:BRLA_c045290 or emn:M876_00555 or caba:SBC2_75270 or ego:BBD34_13365 or elb:VO54_01774.
- L-Malate ⇌ H2O + Fumarate in the cytosol. Fumarate Hydratase (EC 4.2.1.2), encoded by elb:VO54_02784 or emn:M876_16410.
- L-Malate + NAD ⇌ Oxaloacetate + NADH + H+ in the cytosol. Malate Dehydrogenase (Nad) (EC 1.1.1.299, 1.1.1.37), encoded by eao:BD94_0778.
- H2O + Acetyl-CoA + Oxaloacetate → CoA + H+ + Citrate in the cytosol. Citrate Synthase (EC 2.3.3.1, 2.3.3.16, 2.3.3.3), encoded by elb:VO54_03012.
- Citrate ⇌ H2O + cis-Aconitate in the cytosol. Aconitate Hydratase (EC 4.2.1.3, 4.2.1.4), encoded by hyf:DTO96_101282 or elb:VO54_02849 or ego:BBD34_17460.
- cis-Aconitate + H2O ⇌ Isocitrate in the cytosol. Aconitate Hydratase, Cytoplasmic, Putative / Citrate Hydro-Lyase/Aconitase, Putative (EC 4.2.1.3), encoded by hyf:DTO96_101282 or elb:VO54_02849 or ego:BBD34_17460.
- NADP + Isocitrate ⇌ NADPH + H+ + Oxalosuccinate in the cytosol. Isocitrate:Nadp+ Oxidoreductase (EC 1.1.1.42), encoded by emn:M876_10345.
- Oxalosuccinate + H+ → CO2 + 2-Oxoglutarate in the cytosol. IDH (ambiguous) (EC 1.1.1.42, 4.1.1.-), encoded by emn:M876_10345.
- 2-Oxoglutarate + TPP + H+ → 3-Carboxy-1-hydroxypropyl-ThPP + CO2 in the cytosol. 2-Oxoglutarate Dehydrogenase E1 Component, Putative / Oxoglutarate Decarboxylase, Putative / Alpha-Ketoglutaric Dehydrogenase, Putative (EC 1.2.4.2), encoded by elb:VO54_00769.
- Enzyme N6-(lipoyl)lysine + 3-Carboxy-1-hydroxypropyl-ThPP ⇌ S-Succinyldihydrolipoamide-E + TPP in the cytosol. 2-oxoglutarate dehydrogenase E1 component, putative / oxoglutarate decarboxylase, putative / alpha-ketoglutaric dehydrogenase, putative (EC 1.2.4.2), encoded by elb:VO54_00769.
- Succinyl-CoA + Dihydrolipoamide-E ⇌ S-Succinyldihydrolipoamide-E + CoA in the cytosol. 2-oxoacid dehydrogenase family protein (EC 2.3.1.61), encoded by ego:BBD34_01410 or eao:BD94_1965.
- ATP + CoA + Succinate ⇌ ADP + Phosphate + Succinyl-CoA in the cytosol. Succinate Thiokinase (EC 6.2.1.5), encoded by eao:BD94_2851 or eao:BD94_0684.